One subsystem of AGORA2 Bacteroides ovatus ERR1203959, a genome-scale metabolic model of Bacteroides ovatus ERR1203959, version 2.01: 10 reactions and 13 genes.

1. Alanine dehydrogenase (EC 1.4.1.1)
   L-alanine + H2O + NAD+ <-> H+ + NADH + Ammonium + Pyruvate  (cytosol)
   Genes: ERR1203959.contigs.RAST.CDS.4185

2. Alanine Racemase, EC 5.1.1.1
   L-alanine <-> D-alanine  (cytosol)
   Genes: ERR1203959.contigs.RAST.CDS.4482

3. D-alanine--D-alanine ligase (EC 6.3.2.4)
   2 D-alanine + ATP -> ADP + D-Alanyl-D-alanine + H+ + phosphate  (cytosol)

4. Argininosuccinate Lyase, EC 4.3.2.1
   N(omega)-(L-Arginino)succinate <-> L-arginine + Fumarate  (cytosol)
   Genes: ERR1203959.contigs.RAST.CDS.3029

5. Argininosuccinate Synthase, EC 6.3.4.5
   L-aspartate + ATP + L-citrulline -> AMP + N(omega)-(L-Arginino)succinate + H+ + Diphosphate  (cytosol)
   Genes: ERR1203959.contigs.RAST.CDS.2970

6. Asparagine Synthase (Glutamine-Hydrolysing), EC 6.3.5.4
   L-aspartate + ATP + L-glutamine + H2O -> AMP + L-asparagine + L-glutamate + H+ + Diphosphate  (cytosol)
   Genes: ERR1203959.contigs.RAST.CDS.3479

7. L-Asparagine Amidohydrolase / Cyanoamino Acid Metabolism / Nitrogen Metabolism Ec:3.5.1.1 Ec:3.5.1.38
   L-asparagine + H2O -> L-aspartate + Ammonium  (cytosol)
   Genes: ERR1203959.contigs.RAST.CDS.3768

8. asparagine synthetase, EC 6.3.1.1
   L-aspartate + ATP + Ammonium -> AMP + L-asparagine + H+ + Diphosphate  (cytosol)
   Genes: ERR1203959.contigs.RAST.CDS.647

9. L-aspartase, EC 4.3.1.1
   L-aspartate -> Fumarate + Ammonium  (cytosol)
   Genes: ERR1203959.contigs.RAST.CDS.3770

10. Aspartate Transaminase, EC 2.6.1.1
   2-Oxoglutarate + L-aspartate <-> L-glutamate + Oxaloacetate  (cytosol)
   Genes: ERR1203959.contigs.RAST.CDS.2451 or ERR1203959.contigs.RAST.CDS.1527 or ERR1203959.contigs.RAST.CDS.4988 or ERR1203959.contigs.RAST.CDS.592 or ERR1203959.contigs.RAST.CDS.2530

Genes: ERR1203959.contigs.RAST.CDS.4185, ERR1203959.contigs.RAST.CDS.4482, ERR1203959.contigs.RAST.CDS.3029, ERR1203959.contigs.RAST.CDS.2970, ERR1203959.contigs.RAST.CDS.3479, ERR1203959.contigs.RAST.CDS.647, ERR1203959.contigs.RAST.CDS.3770, ERR1203959.contigs.RAST.CDS.2451, ERR1203959.contigs.RAST.CDS.1527, ERR1203959.contigs.RAST.CDS.4988, ERR1203959.contigs.RAST.CDS.592, ERR1203959.contigs.RAST.CDS.2530, ERR1203959.contigs.RAST.CDS.3768

Subsystem: Alanine and aspartate metabolism